Lipoprotein biosynthesis (diacylglyceryl transfer) in Desulforamulus ferrireducens

Class: Protein modification. Proteins placed by automatic annotation (unreviewed entries).

Member: phosphatidylglycerol--prolipoprotein diacylglyceryl transferase (EC 2.5.1.145). Genes: lgt (B0537_04375, A0A1S6IUE6), lgt (B0537_13965, A0A1S6IZ83)
  L-cysteinyl-[prolipoprotein] + a 1,2-diacyl-sn-glycero-3-phospho-(1'-sn-glycerol) = an S-1,2-diacyl-sn-glyceryl-L-cysteinyl-[prolipoprotein] + sn-glycerol 1-phosphate + H(+) [RHEA:56712]
